Pathway: Fatty acid degradation - Melittangium boletus
KEGG pathway mbd00071
Organism: Melittangium boletus (Prokaryotes > Bacteria > Myxococcota > Melittangium)
Genes are placed on KEGG's reference pathway by orthology. The organism may not use every step.
Only part of this genome's gene assignments is listed here.
Class: Metabolism > Lipid metabolism

beta-Oxidation (module M00087, complete in this genome):
Step 1: Palmitoyl-CoA => trans-Hexadec-2-enoyl-CoA. Palmitoyl-CoA + FAD <=> trans-Hexadec-2-enoyl-CoA + FADH2 (R01279, EC 1.3.8.7). Catalysed by acyl-CoA dehydrogenase: MEBOL_001614, MEBOL_006806.
Step 2: trans-Hexadec-2-enoyl-CoA <=> (S)-3-Hydroxyhexadecanoyl-CoA. (S)-3-Hydroxyhexadecanoyl-CoA <=> trans-Hexadec-2-enoyl-CoA + H2O (R04738, EC 4.2.1.17). Catalysed by 3-hydroxyacyl-CoA dehydrogenase / enoyl-CoA hydratase / 3-hydroxybutyryl-CoA epimerase: MEBOL_005463.
Step 3: (S)-3-Hydroxyhexadecanoyl-CoA <=> 3-Oxopalmitoyl-CoA. (S)-3-Hydroxyhexadecanoyl-CoA + NAD+ <=> 3-Oxopalmitoyl-CoA + NADH + H+ (R04737, EC 1.1.1.35). Catalysed by 3-hydroxyacyl-CoA dehydrogenase / enoyl-CoA hydratase / 3-hydroxybutyryl-CoA epimerase: MEBOL_005463; 3-hydroxyacyl-CoA dehydrogenase: MEBOL_005626.
Step 4: 3-Oxopalmitoyl-CoA <=> Tetradecanoyl-CoA + Acetyl-CoA. Tetradecanoyl-CoA + Acetyl-CoA <=> CoA + 3-Oxopalmitoyl-CoA (R03991, EC 2.3.1.16). Catalysed by acetyl-CoA acyltransferase: MEBOL_005462, MEBOL_005627.
Step 5: Tetradecanoyl-CoA => trans-Tetradec-2-enoyl-CoA. Tetradecanoyl-CoA + FAD <=> trans-Tetradec-2-enoyl-CoA + FADH2 (R03990, EC 1.3.8.7). Catalysed by acyl-CoA dehydrogenase: MEBOL_001614, MEBOL_006806.
Step 6: trans-Tetradec-2-enoyl-CoA <=> (S)-3-Hydroxytetradecanoyl-CoA. (S)-3-Hydroxytetradecanoyl-CoA <=> trans-Tetradec-2-enoyl-CoA + H2O (R04740, EC 4.2.1.17). Catalysed by 3-hydroxyacyl-CoA dehydrogenase / enoyl-CoA hydratase / 3-hydroxybutyryl-CoA epimerase: MEBOL_005463.
Step 7: (S)-3-Hydroxytetradecanoyl-CoA <=> 3-Oxotetradecanoyl-CoA. (S)-3-Hydroxytetradecanoyl-CoA + NAD+ <=> 3-Oxotetradecanoyl-CoA + NADH (R04739, EC 1.1.1.35). Catalysed by 3-hydroxyacyl-CoA dehydrogenase / enoyl-CoA hydratase / 3-hydroxybutyryl-CoA epimerase: MEBOL_005463; 3-hydroxyacyl-CoA dehydrogenase: MEBOL_005626.
Step 8: 3-Oxotetradecanoyl-CoA <=> Lauroyl-CoA + Acetyl-CoA. Lauroyl-CoA + Acetyl-CoA <=> CoA + 3-Oxotetradecanoyl-CoA (R03858, EC 2.3.1.16). Catalysed by acetyl-CoA acyltransferase: MEBOL_005462, MEBOL_005627.
Step 9: Lauroyl-CoA => 2-trans-Dodecenoyl-CoA. Lauroyl-CoA + FAD <=> 2-trans-Dodecenoyl-CoA + FADH2 (R03857, EC 1.3.8.7). Catalysed by acyl-CoA dehydrogenase: MEBOL_001614, MEBOL_006806.
Step 10: 2-trans-Dodecenoyl-CoA <=> (S)-3-Hydroxydodecanoyl-CoA. (S)-3-Hydroxydodecanoyl-CoA <=> 2-trans-Dodecenoyl-CoA + H2O (R04170, EC 4.2.1.17). Catalysed by 3-hydroxyacyl-CoA dehydrogenase / enoyl-CoA hydratase / 3-hydroxybutyryl-CoA epimerase: MEBOL_005463.
Step 11: (S)-3-Hydroxydodecanoyl-CoA <=> 3-Oxododecanoyl-CoA. (S)-3-Hydroxydodecanoyl-CoA + NAD+ <=> 3-Oxododecanoyl-CoA + NADH + H+ (R04741, EC 1.1.1.35). Catalysed by 3-hydroxyacyl-CoA dehydrogenase / enoyl-CoA hydratase / 3-hydroxybutyryl-CoA epimerase: MEBOL_005463; 3-hydroxyacyl-CoA dehydrogenase: MEBOL_005626.
Step 12: 3-Oxododecanoyl-CoA <=> Decanoyl-CoA + Acetyl-CoA. Decanoyl-CoA + Acetyl-CoA <=> CoA + 3-Oxododecanoyl-CoA (R04742, EC 2.3.1.16). Catalysed by acetyl-CoA acyltransferase: MEBOL_005462, MEBOL_005627.
Step 13: Decanoyl-CoA => trans-Dec-2-enoyl-CoA. Decanoyl-CoA + FAD <=> trans-Dec-2-enoyl-CoA + FADH2 (R04754, EC 1.3.8.7). Catalysed by acyl-CoA dehydrogenase: MEBOL_001614, MEBOL_006806.
Step 14: trans-Dec-2-enoyl-CoA <=> (S)-Hydroxydecanoyl-CoA. (S)-Hydroxydecanoyl-CoA <=> trans-Dec-2-enoyl-CoA + H2O (R04744, EC 4.2.1.17). Catalysed by 3-hydroxyacyl-CoA dehydrogenase / enoyl-CoA hydratase / 3-hydroxybutyryl-CoA epimerase: MEBOL_005463.
Step 15: (S)-Hydroxydecanoyl-CoA <=> 3-Oxodecanoyl-CoA. (S)-Hydroxydecanoyl-CoA + NAD+ <=> 3-Oxodecanoyl-CoA + NADH + H+ (R04743, EC 1.1.1.35). Catalysed by 3-hydroxyacyl-CoA dehydrogenase: MEBOL_005626.
Step 16: 3-Oxodecanoyl-CoA <=> Octanoyl-CoA + Acetyl-CoA. Octanoyl-CoA + Acetyl-CoA <=> CoA + 3-Oxodecanoyl-CoA (R03778, EC 2.3.1.16). Catalysed by acetyl-CoA acyltransferase: MEBOL_005462, MEBOL_005627.
Step 17: Octanoyl-CoA => trans-Oct-2-enoyl-CoA. Octanoyl-CoA + FAD <=> trans-Oct-2-enoyl-CoA + FADH2 (R03777, EC 1.3.8.7). Catalysed by acyl-CoA dehydrogenase: MEBOL_001614, MEBOL_006806.
Step 18: trans-Oct-2-enoyl-CoA <=> (S)-3-Hydroxyoctanoyl-CoA. (S)-3-Hydroxyoctanoyl-CoA <=> trans-Oct-2-enoyl-CoA + H2O (R04746, EC 4.2.1.17). Catalysed by 3-hydroxyacyl-CoA dehydrogenase / enoyl-CoA hydratase / 3-hydroxybutyryl-CoA epimerase: MEBOL_005463.
Step 19: (S)-3-Hydroxyoctanoyl-CoA <=> 3-Oxooctanoyl-CoA. (S)-3-Hydroxyoctanoyl-CoA + NAD+ <=> 3-Oxooctanoyl-CoA + NADH + H+ (R04745, EC 1.1.1.35). Catalysed by 3-hydroxyacyl-CoA dehydrogenase / enoyl-CoA hydratase / 3-hydroxybutyryl-CoA epimerase: MEBOL_005463; 3-hydroxyacyl-CoA dehydrogenase: MEBOL_005626.
Step 20: 3-Oxooctanoyl-CoA <=> Hexanoyl-CoA + Acetyl-CoA. Hexanoyl-CoA + Acetyl-CoA <=> CoA + 3-Oxooctanoyl-CoA (R04747, EC 2.3.1.16). Catalysed by acetyl-CoA acyltransferase: MEBOL_005462, MEBOL_005627.
Step 21: Hexanoyl-CoA => trans-Hex-2-enoyl-CoA. Hexanoyl-CoA + FAD <=> trans-Hex-2-enoyl-CoA + FADH2 (R04751, EC 1.3.8.1, 1.3.8.7). Catalysed by butyryl-CoA dehydrogenase: MEBOL_007218; acyl-CoA dehydrogenase: MEBOL_001614, MEBOL_006806.
Step 22: trans-Hex-2-enoyl-CoA <=> (S)-Hydroxyhexanoyl-CoA. (S)-Hydroxyhexanoyl-CoA <=> trans-Hex-2-enoyl-CoA + H2O (R04749, EC 4.2.1.17). Catalysed by 3-hydroxyacyl-CoA dehydrogenase / enoyl-CoA hydratase / 3-hydroxybutyryl-CoA epimerase: MEBOL_005463.
Step 23: (S)-Hydroxyhexanoyl-CoA <=> 3-Oxohexanoyl-CoA. (S)-Hydroxyhexanoyl-CoA + NAD+ <=> 3-Oxohexanoyl-CoA + NADH + H+ (R04748, EC 1.1.1.35). Catalysed by 3-hydroxyacyl-CoA dehydrogenase / enoyl-CoA hydratase / 3-hydroxybutyryl-CoA epimerase: MEBOL_005463; 3-hydroxyacyl-CoA dehydrogenase: MEBOL_005626.
Step 24: 3-Oxohexanoyl-CoA <=> Butanoyl-CoA + Acetyl-CoA. Acetyl-CoA + Butanoyl-CoA <=> CoA + 3-Oxohexanoyl-CoA (R01177, EC 2.3.1.16, 2.3.1.9). Catalysed by acetyl-CoA C-acetyltransferase: MEBOL_007213; acetyl-CoA acyltransferase: MEBOL_005462, MEBOL_005627.
Step 25: Butanoyl-CoA => Crotonoyl-CoA. Butanoyl-CoA + FAD <=> FADH2 + Crotonoyl-CoA (R01175, EC 1.3.8.1, 1.3.8.7). Catalysed by butyryl-CoA dehydrogenase: MEBOL_007218; acyl-CoA dehydrogenase: MEBOL_001614, MEBOL_006806.
Step 26: Crotonoyl-CoA <=> (S)-3-Hydroxybutanoyl-CoA. (S)-3-Hydroxybutanoyl-CoA <=> Crotonoyl-CoA + H2O (R03026, EC 4.2.1.17). Catalysed by 3-hydroxyacyl-CoA dehydrogenase / enoyl-CoA hydratase / 3-hydroxybutyryl-CoA epimerase: MEBOL_005463.
Step 27: (S)-3-Hydroxybutanoyl-CoA <=> Acetoacetyl-CoA. (S)-3-Hydroxybutanoyl-CoA + NAD+ <=> Acetoacetyl-CoA + NADH + H+ (R01975, EC 1.1.1.35). Catalysed by 3-hydroxyacyl-CoA dehydrogenase / enoyl-CoA hydratase / 3-hydroxybutyryl-CoA epimerase: MEBOL_005463; 3-hydroxyacyl-CoA dehydrogenase: MEBOL_005626.
Step 28: Acetoacetyl-CoA <=> Acetyl-CoA. 2 Acetyl-CoA <=> CoA + Acetoacetyl-CoA (R00238, EC 2.3.1.16, 2.3.1.9). Catalysed by acetyl-CoA C-acetyltransferase: MEBOL_007213; acetyl-CoA acyltransferase: MEBOL_005462, MEBOL_005627.

Further reactions:
  Hexadecanoic acid <=> Palmitoyl-CoA. ATP + Hexadecanoic acid + CoA <=> AMP + Palmitoyl-CoA + Diphosphate (R01280, EC 6.2.1.3). Catalysed by long-chain-fatty-acid---CoA ligase: MEBOL_002081, MEBOL_002622, MEBOL_005080, MEBOL_005809, MEBOL_006514, MEBOL_008059.
  (S)-3-Hydroxybutanoyl-CoA <=> (R)-3-Hydroxybutanoyl-CoA (R03276, EC 5.1.2.3). Catalysed by 3-hydroxyacyl-CoA dehydrogenase / enoyl-CoA hydratase / 3-hydroxybutyryl-CoA epimerase: MEBOL_005463.
  Glutaryl-CoA => Crotonoyl-CoA. Glutaryl-CoA + FAD <=> FADH2 + Crotonoyl-CoA + CO2 (R02487, EC 1.3.8.6). Catalysed by glutaryl-CoA dehydrogenase: MEBOL_004955.
  Primary alcohol <=> Aldehyde. Primary alcohol + NAD+ <=> Aldehyde + NADH + H+ (R00623, EC 1.1.1.1). Catalysed by S-(hydroxymethyl)glutathione dehydrogenase / alcohol dehydrogenase: MEBOL_004359; alcohol dehydrogenase, propanol-preferring: MEBOL_000676.
  Aldehyde <=> Fatty acid. Aldehyde + NAD+ + H2O <=> Fatty acid + NADH + H+ (R00631, EC 1.2.1.3). Catalysed by aldehyde dehydrogenase (NAD+): MEBOL_004089.
  Fatty acid => alpha-Hydroxy fatty acid. [Reduced NADPH---hemoprotein reductase] + Fatty acid + Oxygen <=> alpha-Hydroxy fatty acid + [Oxidized NADPH---hemoprotein reductase] + H2O (R04121, EC 1.14.14.1). Catalysed by cytochrome P450 / NADPH-cytochrome P450 reductase: MEBOL_002509.
  Oxidized rubredoxin => Reduced rubredoxin. 2 Reduced rubredoxin + NAD+ + H+ <=> 2 Oxidized rubredoxin + NADH (R02000, EC 1.18.1.3). Catalysed by 3-phenylpropionate/trans-cinnamate dioxygenase ferredoxin reductase component: MEBOL_001660.

Modules complete in this genome:
  beta-Oxidation, acyl-CoA synthesis (M00086)
  beta-Oxidation (M00087)
